Sulfur metabolism - Emergencia sp. JLR.KK010
KEGG pathway emj00920
Organism: Emergencia sp. JLR.KK010 (Prokaryotes > Bacteria > Clostridia > Emergencia)
Genes are placed on KEGG's reference pathway by orthology. The organism may not use every step.
Only part of this genome's gene assignments is listed here.
Class: Metabolism > Energy metabolism

[Cysteine biosynthesis, serine => cysteine (module M00021, complete in this genome)]
1) L-Serine => O-Acetyl-L-serine. L-Serine + Acetyl-CoA <=> O-Acetyl-L-serine + CoA (R00586, EC 2.3.1.30). Catalysed by serine O-acetyltransferase: cysE (V1225_01020).
2) O-Acetyl-L-serine + Hydrogen sulfide => L-Cysteine. O-Acetyl-L-serine + Hydrogen sulfide <=> L-Cysteine + Acetate (R00897, EC 2.5.1.47). Catalysed by cysteine synthase: cysK (V1225_01995), cysK (V1225_02750), cysK (V1225_03450).

[Modules complete in this genome]
- Cysteine biosynthesis, serine => cysteine (M00021)
